A KEGG organism pathway
Organism: Turneriella parva (Prokaryotes > Bacteria > Spirochaetota > Turneriella)
Derived from the reference map by orthology, which does not show that the pathway is active here.

## Reactions
- Palmitoyl-CoA => trans-Hexadec-2-enoyl-CoA. Palmitoyl-CoA + FAD <=> trans-Hexadec-2-enoyl-CoA + FADH2 (R01279, EC 1.3.8.7). Catalysed by acyl-CoA dehydrogenase: Turpa_1412, Turpa_1656.
- trans-Hexadec-2-enoyl-CoA <=> (S)-3-Hydroxyhexadecanoyl-CoA. (S)-3-Hydroxyhexadecanoyl-CoA <=> trans-Hexadec-2-enoyl-CoA + H2O (R04738, EC 4.2.1.17). Catalysed by enoyl-CoA hydratase: Turpa_0419.
- Tetradecanoyl-CoA => trans-Tetradec-2-enoyl-CoA. Tetradecanoyl-CoA + FAD <=> trans-Tetradec-2-enoyl-CoA + FADH2 (R03990, EC 1.3.8.7). Catalysed by acyl-CoA dehydrogenase: Turpa_1412, Turpa_1656.
- trans-Tetradec-2-enoyl-CoA <=> (S)-3-Hydroxytetradecanoyl-CoA. (S)-3-Hydroxytetradecanoyl-CoA <=> trans-Tetradec-2-enoyl-CoA + H2O (R04740, EC 4.2.1.17). Catalysed by enoyl-CoA hydratase: Turpa_0419.
- Lauroyl-CoA => 2-trans-Dodecenoyl-CoA. Lauroyl-CoA + FAD <=> 2-trans-Dodecenoyl-CoA + FADH2 (R03857, EC 1.3.8.7). Catalysed by acyl-CoA dehydrogenase: Turpa_1412, Turpa_1656.
- 2-trans-Dodecenoyl-CoA <=> (S)-3-Hydroxydodecanoyl-CoA. (S)-3-Hydroxydodecanoyl-CoA <=> 2-trans-Dodecenoyl-CoA + H2O (R04170, EC 4.2.1.17). Catalysed by enoyl-CoA hydratase: Turpa_0419.
- Decanoyl-CoA => trans-Dec-2-enoyl-CoA. Decanoyl-CoA + FAD <=> trans-Dec-2-enoyl-CoA + FADH2 (R04754, EC 1.3.8.7). Catalysed by acyl-CoA dehydrogenase: Turpa_1412, Turpa_1656.
- trans-Dec-2-enoyl-CoA <=> (S)-Hydroxydecanoyl-CoA. (S)-Hydroxydecanoyl-CoA <=> trans-Dec-2-enoyl-CoA + H2O (R04744, EC 4.2.1.17). Catalysed by enoyl-CoA hydratase: Turpa_0419.
- Octanoyl-CoA => trans-Oct-2-enoyl-CoA. Octanoyl-CoA + FAD <=> trans-Oct-2-enoyl-CoA + FADH2 (R03777, EC 1.3.8.7). Catalysed by acyl-CoA dehydrogenase: Turpa_1412, Turpa_1656.
- trans-Oct-2-enoyl-CoA <=> (S)-3-Hydroxyoctanoyl-CoA. (S)-3-Hydroxyoctanoyl-CoA <=> trans-Oct-2-enoyl-CoA + H2O (R04746, EC 4.2.1.17). Catalysed by enoyl-CoA hydratase: Turpa_0419.
- Hexanoyl-CoA => trans-Hex-2-enoyl-CoA. Hexanoyl-CoA + FAD <=> trans-Hex-2-enoyl-CoA + FADH2 (R04751, EC 1.3.8.7). Catalysed by acyl-CoA dehydrogenase: Turpa_1412, Turpa_1656.
- 3-Oxohexanoyl-CoA <=> Butanoyl-CoA + Acetyl-CoA. Acetyl-CoA + Butanoyl-CoA <=> CoA + 3-Oxohexanoyl-CoA (R01177, EC 2.3.1.9). Catalysed by acetyl-CoA C-acetyltransferase: Turpa_1949, Turpa_2767, Turpa_3630, Turpa_3631, Turpa_3979.
- Butanoyl-CoA => Crotonoyl-CoA. Butanoyl-CoA + FAD <=> FADH2 + Crotonoyl-CoA (R01175, EC 1.3.8.7). Catalysed by acyl-CoA dehydrogenase: Turpa_1412, Turpa_1656.
- Crotonoyl-CoA <=> (S)-3-Hydroxybutanoyl-CoA. (S)-3-Hydroxybutanoyl-CoA <=> Crotonoyl-CoA + H2O (R03026, EC 4.2.1.17). Catalysed by enoyl-CoA hydratase: Turpa_0419.
- Acetoacetyl-CoA <=> Acetyl-CoA. 2 Acetyl-CoA <=> CoA + Acetoacetyl-CoA (R00238, EC 2.3.1.9). Catalysed by acetyl-CoA C-acetyltransferase: Turpa_1949, Turpa_2767, Turpa_3630, Turpa_3631, Turpa_3979.
- Hexadecanoic acid <=> Palmitoyl-CoA. ATP + Hexadecanoic acid + CoA <=> AMP + Palmitoyl-CoA + Diphosphate (R01280, EC 6.2.1.3). Catalysed by long-chain-fatty-acid---CoA ligase: Turpa_0107, Turpa_0199, Turpa_0636, Turpa_0676, Turpa_1548, Turpa_1760, Turpa_1960, Turpa_2038, Turpa_3702, Turpa_4016.
- Aldehyde <=> Fatty acid. Aldehyde + NAD+ + H2O <=> Fatty acid + NADH + H+ (R00631, EC 1.2.1.3). Catalysed by aldehyde dehydrogenase (NAD+): Turpa_0510, Turpa_2928.
- Fatty acid => omega-Hydroxy fatty acid. Fatty acid + Oxygen + 2 Reduced rubredoxin + 2 H+ <=> omega-Hydroxy fatty acid + 2 Oxidized rubredoxin + H2O (R01347, EC 1.14.15.3). Catalysed by alkane 1-monooxygenase: Turpa_1759.
- Reduced rubredoxin + Alkane => Primary alcohol + Oxidized rubredoxin. Alkane + 2 Reduced rubredoxin + Oxygen + 2 H+ <=> 2 Oxidized rubredoxin + Primary alcohol + H2O (R02281, EC 1.14.15.3). Catalysed by alkane 1-monooxygenase: Turpa_1759.

This pathway is Fatty acid degradation - Turneriella parva.
KEGG pathway tpx00071
Class: Metabolism > Lipid metabolism

## Modules complete in this genome
- beta-Oxidation, acyl-CoA synthesis (M00086)
